RNA biosynthesis > transcriptional regulation > transcription factor (GRAS)
Glycine max, MapMan bin assignment (PLAZA 5.0)

Identifier: 15.5.12
Parent bin: RNA biosynthesis > transcriptional regulation

Genes assigned to this bin (110):
LOC100816249, LOC100814551, LOC100779977, LOC100794790, LOC100803245, NSP2, LOC100806779, LOC100814082, Glyma.15G036900, LOC100797336, Glyma.13G337300, LOC100816317, LOC100799073, LOC100815217, LOC100777890, LOC100775656, LOC100807788, LOC100805056, LOC100785400, LOC100798251, LOC100808898, LOC100805039, LOC100776109, GAI1, LOC100817120,
LOC100797072, LOC100819190, LOC100814364, LOC100797571, LOC100775665, LOC100804613, LOC100807470, LOC100801824, LOC100805672, LOC100809458, Glyma.08G237300, NSP1, LOC100792494, LOC100800989, Glyma.15G028600, Glyma.16G053000, LOC100796903, Glyma.15G037100, Glyma.15G037000, LOC100814931, LOC100785004, Glyma.12G062100, Glyma.12G062000, Glyma.13G337400, LOC100785242,
LOC100810818, LOC100813548, LOC100802093, LOC100815586, LOC100799695, LOC100786173, LOC100817877, Glyma.13G337600, LOC100784347, LOC100795855, LOC100780343, GAI2, Glyma.02G012000, LOC100778791, LOC100800450, LOC100818806, LOC100792931, LOC100820459, Glyma.06G264650, LOC100808172, Glyma.20G176800, LOC100803919, LOC100780785, LOC100796434, LOC100775380,
LOC100802883, LOC100785293, LOC100798926, LOC100805968, LOC100793066, LOC106798410, LOC100779726, LOC100815959, LOC100791800, LOC100792973, LOC106797224, LOC100792407, LOC100796496, LOC100807048, LOC100798897, LOC100788551, LOC100800097, Glyma.13G337466, LOC100788103, LOC100791952, Glyma.11G138502, LOC100814131, LOC100794596, LOC100782300, LOC100819988,
LOC100805945, LOC100797644, LOC100801785, LOC100793210, LOC100818523, LOC121173030, LOC100817987, LOC100778524, LOC100784206, LOC100808300
